MapMan bin: Phytohormone action > gibberellin > perception and signal transduction > substrate adaptor of SCF ubiquitin ligase (SLY)
Species: Davidia involucrata
Database: MapMan bin assignment (PLAZA 5.0)
Identifier: 11.6.2.3
Parent bin: Phytohormone action > gibberellin > perception and signal transduction

Genes assigned to this bin (6):
Dinv21279, Dinv35916, Dinv39259, Dinv11244, Dinv05362, Dinv26873
